MapMan bin: Cytoskeleton organisation > nuclear dynamics > nuclear movement > myosin-SUN-WIP adaptor (WIT)
Species: Brassica rapa
Database: MapMan bin assignment (PLAZA 5.0)
Identifier: 20.4.2.2
Parent bin: Cytoskeleton organisation > nuclear dynamics > nuclear movement

Genes assigned to this bin (3):
- BraA02t06610Z
- BraA10t44693Z
- BraA07t31125Z
